Fatty acid beta-oxidation in Mycobacterium adipatum

Class: Lipid metabolism. Proteins placed by automatic annotation (unreviewed entries).

Member: 3-hydroxyacyl-CoA dehydrogenase (EC 1.1.1.35). Genes: A7U43_07950 (A0A172UKI9)
  a (3S)-3-hydroxyacyl-CoA + NAD(+) = a 3-oxoacyl-CoA + NADH + H(+) [RHEA:22432]
Other members. Genes: A7U43_04975 (A0A172UHW3)
